Glutathione biosynthesis in Pandoraea nosoerga

Class: Sulfur metabolism. Proteins placed by automatic annotation (unreviewed entries).

Sub-pathway: glutathione from L-cysteine and L-glutamate
Step 1 of 2: glutamate--cysteine ligase (EC 6.3.2.2). Genes: gshA (PNO31109_02482, A0A5E4V8Y8)
  L-cysteine + L-glutamate + ATP = gamma-L-glutamyl-L-cysteine + ADP + phosphate + H(+) [RHEA:13285]
Step 2 of 2: glutathione synthase (EC 6.3.2.3). Genes: gshB (PNO31109_00350, A0A5E4RRK4)
  gamma-L-glutamyl-L-cysteine + glycine + ATP = glutathione + ADP + phosphate + H(+) [RHEA:13557]
